Prephenate biosynthesis in Thiomicrospira cyclica ALM1

Class: Metabolic intermediate biosynthesis. Proteins placed by automatic annotation (unreviewed entries).

Sub-pathway: prephenate from chorismate
Step 1 of 1: chorismate mutase (EC 5.4.99.5); prephenate dehydratase (EC 4.2.1.51). Genes: Thicy_0818 (F6DCK4)
  chorismate = prephenate [RHEA:13897]
  prephenate + H(+) = 3-phenylpyruvate + CO2 + H2O [RHEA:21648]
